# Amino acid metabolism > biosynthesis > serine family > non-photorespiratory serine > phosphoserine aminotransferase

Organism: Petunia axillaris
Source: MapMan bin assignment (PLAZA 5.0)

Genes assigned to this bin (1):
- Peaxi162Scf01446g00005

Identifier: 4.1.4.1.2
Parent bin: Amino acid metabolism > biosynthesis > serine family > non-photorespiratory serine
